RNA biosynthesis > RNA polymerase II-dependent transcription > RNA polymerase-II assembly and nuclear import > nuclear import factor (GPN2/QQT1)
Phyllostachys edulis, MapMan bin assignment (PLAZA 5.0)

Identifier: 15.3.1.4
Parent bin: RNA biosynthesis > RNA polymerase II-dependent transcription > RNA polymerase-II assembly and nuclear import

Genes assigned to this bin (1):
- PH02Gene06242
